Organism: Solanum tuberosum
Source: MapMan bin assignment (Mercator4 v7, UniTato)

1 (5):
Soltu.DM.08G019380, Soltu.DM.03G032200, Soltu.DM.08G019390, Soltu.DM.01G006840, Soltu.DM.11G021660

Glycohydrolase *(PARG) (2):
Soltu.DM.12G003820, Soltu.DM.12G020160

3 (12):
PGSC0003DMG400004960, Soltu.DM.04G031790, Soltu.DM.04G031800, Soltu.DM.04G031810, Soltu.DM.06G018860, Soltu.DM.08G003700, Soltu.DM.08G022220, Soltu.DM.09G014520, Soltu.DM.09G016050, Soltu.DM.12G009920, Sotub09g013970, Sotub09g017320

*(SRO2) (3):
Soltu.DM.03G028360, Soltu.DM.05G008950, Soltu.DM.05G008850

MapMan bin: Protein modification > ADP-ribosylation
Identifier: 18.6
Parent bin: Protein modification
Child terms with annotated genes: 18 > 6 > 1 (5); Protein modification > ADP-ribosylation > ADP-ribose glycohydrolase *(PARG) (2); 18 > 6 > 3 (12); Protein modification > ADP-ribosylation > mono-ADP-ribosyltransferase *(SRO2) (3)
